Polar auxin transport

Organism: Zea mays ver5
Source: Plant Reactome R-ZMY-8858053; GO: auxin polar transport (GO:0009926)

Inferred computationally, by protein orthology, from the curated rice pathway; names of forms and residue numbers follow that pathway's proteins.

Part of: Auxin transport; Root gravitropism

Steps:

Step 1. Auxin efflux transport (plasma membrane)
Reaction: IAA(-) [cytosol] → IAA(-) [periplasmic space]
Catalysed by: (PIN) Auxin efflux transporter [plasma membrane], auxin efflux transmembrane transporter activity
Where:
  IAA(-) = indole-3-acetate
  (PIN) Auxin efflux transporter = any of Zm00001eb196240, Zm00001eb389260, Zm00001eb154930

Participating genes (3): Zm00001eb154930, Zm00001eb196240, Zm00001eb389260